Alanine and aspartate metabolism in Bifidobacterium angulatum GT102
Subsystem of AGORA2 Bifidobacterium angulatum GT102, a genome-scale metabolic model of Bifidobacterium angulatum GT102, version 2.01. It holds 6 reactions and 8 genes.

- L-alanine <-> D-alanine in the cytosol. Alanine Racemase (EC 5.1.1.1), encoded by Bifidobacterium_angulatum_GT102__.RAST.CDS.1694.
- 2 D-alanine + ATP -> ADP + D-Alanyl-D-alanine + proton + hydrogenphosphate in the cytosol. D-alanine--D-alanine ligase (EC 6.3.2.4), no gene assigned.
- L-aspartate + ATP + L-citrulline -> AMP + N(omega)-(L-Arginino)succinate + proton + Diphosphate in the cytosol. Argininosuccinate Synthase (EC 6.3.4.5), encoded by Bifidobacterium_angulatum_GT102__.RAST.CDS.1605.
- N(omega)-(L-Arginino)succinate <-> L-arginine + Fumarate in the cytosol. Argininosuccinate Lyase (EC 4.3.2.1), encoded by Bifidobacterium_angulatum_GT102__.RAST.CDS.1604.
- L-aspartate -> Fumarate + Ammonium in the cytosol. L-aspartase (EC 4.3.1.1), encoded by Bifidobacterium_angulatum_GT102__.RAST.CDS.604.
- 2-Oxoglutarate + L-aspartate <-> L-glutamate + Oxaloacetate in the cytosol. Aspartate Transaminase (EC 2.6.1.1), encoded by Bifidobacterium_angulatum_GT102__.RAST.CDS.563 or Bifidobacterium_angulatum_GT102__.RAST.CDS.221 or Bifidobacterium_angulatum_GT102__.RAST.CDS.816 or Bifidobacterium_angulatum_GT102__.RAST.CDS.37.

Genes: Bifidobacterium_angulatum_GT102__.RAST.CDS.1694, Bifidobacterium_angulatum_GT102__.RAST.CDS.1604, Bifidobacterium_angulatum_GT102__.RAST.CDS.1605, Bifidobacterium_angulatum_GT102__.RAST.CDS.604, Bifidobacterium_angulatum_GT102__.RAST.CDS.563, Bifidobacterium_angulatum_GT102__.RAST.CDS.221, Bifidobacterium_angulatum_GT102__.RAST.CDS.816, Bifidobacterium_angulatum_GT102__.RAST.CDS.37